# Carbapenem biosynthesis - Antarcticirhabdus aurantiaca
KEGG pathway jav00332
Organism: Antarcticirhabdus aurantiaca (Prokaryotes > Bacteria > Alphaproteobacteria > Antarcticirhabdus)
Derived from the reference map by orthology, which does not show that the pathway is active here.
Class: Metabolism > Biosynthesis of other secondary metabolites

Carbapenems are broad-spectrum beta-lactam antibiotics, which are often considered as the antibiotics of last resort. A naturally occurring carbapenem, thienamycin, was first discovered in Streptomyces cattleya. This diagram shows how a simple carbapenem, carbapenem-3-carboxylate, is synthesized from malonyl-CoA and pyrroline-5-carboxylate. For structurally complex carbapenems, such as thienamycin, olivanic acid, epi-thienamycin and carbapenems of the OA-6129 group, uncertainty remains about the mechanism and timing for the inversion of the C-5 carbapenam bridgehead, the desaturation of the C-2/C-3 bond and the attachment of the C-2 and C-6 side chains.

Reactions
- L-Glutamate => L-Glutamyl 5-phosphate. ATP + L-Glutamate <=> ADP + L-Glutamyl 5-phosphate (R00239, EC 2.7.2.11). Catalysed by glutamate 5-kinase: proB (OXU80_19170).
- L-Glutamyl 5-phosphate => L-Glutamate 5-semialdehyde. L-Glutamate 5-semialdehyde + Orthophosphate + NADP+ <=> L-Glutamyl 5-phosphate + NADPH + H+ (R03313, EC 1.2.1.41). Catalysed by glutamate-5-semialdehyde dehydrogenase: OXU80_19175.
